MapMan bin: Coenzyme metabolism > pyridoxalphosphate biosynthesis > salvage biosynthetic pathway > pyridoxal kinase (SNO1/SOS4)
Species: Lactuca sativa
Database: MapMan bin assignment (PLAZA 5.0)
Identifier: 7.7.2.1
Parent bin: Coenzyme metabolism > pyridoxalphosphate biosynthesis > salvage biosynthetic pathway

Genes assigned to this bin (2):
- Lsat_1_v5_gn_0_4201
- Lsat_1_v5_gn_4_154720
